A KEGG organism pathway
Organism: Scylla paramamosain (green mud crab) (Eukaryotes > Animals > other Arthropods > Crustaceans)
Genes are placed on KEGG's reference pathway by orthology. The organism may not use every step.
Only part of this genome's gene assignments is listed here.

[Genes]
  135104361: lysosomal-associated membrane protein 1/2 [K06528]
  zip (135111204): myosin heavy chain 9/10/11/14 [K10352]

This pathway is Virion - Lassa virus and SFTS virus - Scylla paramamosain (green mud crab).
KEGG pathway sprm03273
Class: Genetic Information Processing > Information processing in viruses
